Organism: Photobacterium gaetbulicola Gung47. Proteins placed by automatic annotation (unreviewed entries).

Sub-pathway: 2-dehydro-3-deoxy-D-gluconate from pectin
Step 4 of 5: 5-dehydro-4-deoxy-D-glucuronate isomerase (EC 5.3.1.17). Genes: kduI (H744_2c1777, A0A0C5WMT0)
  5-dehydro-4-deoxy-D-glucuronate = 3-deoxy-D-glycero-2,5-hexodiulosonate [RHEA:23896]

Pathway: pectin degradation (glycan metabolism) in Photobacterium gaetbulicola Gung47.
